One subsystem of ecHepG2_batch (ecModels, ecHepG2), a genome-scale metabolic model of Homo sapiens: 2017 reactions and 152 genes (part 8 of 8).

1709. (No2)
   4.6296e-05 prot_Q5K4L6 [extracellular] + pmet_HMR_8947 [extracellular] → Na+ [cytosol] + nervonic acid [cytosol]
   Genes: SLC27A3

1710. (No3)
   4.6296e-05 prot_Q6P1M0 [extracellular] + pmet_HMR_8947 [extracellular] → Na+ [cytosol] + nervonic acid [cytosol]
   Genes: SLC27A4

1711. HMR 0347
   ATP [cytosol] + H2O [cytosol] + ximenic acid [cytosol] → ADP [cytosol] + Pi [cytosol] + ximenic acid [extracellular]
   Genes: ABCA1

1712. (arm)
   ximenic acid → pmet_HMR_0344  (extracellular)
   Genes: FABP3 or SLC27A1 or CD36 or SLC27A3 or FABP1 or FABP5 or SLC27A4 or FABP4

1713. (No1)
   4.6296e-05 prot_P05413 [extracellular] + pmet_HMR_0344 [extracellular] → ximenic acid [cytosol]
   Genes: FABP3

1714. (No2)
   4.6296e-05 prot_Q6PCB7 [extracellular] + pmet_HMR_0344 [extracellular] → ximenic acid [cytosol]
   Genes: SLC27A1

1715. (No3)
   4.6296e-05 prot_P16671 [extracellular] + pmet_HMR_0344 [extracellular] → ximenic acid [cytosol]
   Genes: CD36

1716. (No4)
   4.6296e-05 prot_Q5K4L6 [extracellular] + pmet_HMR_0344 [extracellular] → ximenic acid [cytosol]
   Genes: SLC27A3

1717. (No5)
   4.6296e-05 prot_P07148 [extracellular] + pmet_HMR_0344 [extracellular] → ximenic acid [cytosol]
   Genes: FABP1

1718. (No6)
   4.6296e-05 prot_Q01469 [extracellular] + pmet_HMR_0344 [extracellular] → ximenic acid [cytosol]
   Genes: FABP5

1719. (No7)
   4.6296e-05 prot_Q6P1M0 [extracellular] + pmet_HMR_0344 [extracellular] → ximenic acid [cytosol]
   Genes: SLC27A4

1720. (No8)
   4.6296e-05 prot_P15090 [extracellular] + pmet_HMR_0344 [extracellular] → ximenic acid [cytosol]
   Genes: FABP4

1721. HMR_0355
   ATP [cytosol] + H2O [cytosol] + stearidonic acid [cytosol] → ADP [cytosol] + Pi [cytosol] + stearidonic acid [extracellular]
   Genes: ABCA1

1722. (arm)
   stearidonic acid → pmet_HMR_0352  (extracellular)
   Genes: FABP3 or SLC27A1 or CD36 or SLC27A3 or FABP1 or FABP5 or SLC27A4 or FABP4

1723. (No1)
   4.6296e-05 prot_P05413 [extracellular] + pmet_HMR_0352 [extracellular] → stearidonic acid [cytosol]
   Genes: FABP3

1724. (No2)
   4.6296e-05 prot_Q6PCB7 [extracellular] + pmet_HMR_0352 [extracellular] → stearidonic acid [cytosol]
   Genes: SLC27A1

1725. (No3)
   4.6296e-05 prot_P16671 [extracellular] + pmet_HMR_0352 [extracellular] → stearidonic acid [cytosol]
   Genes: CD36

1726. (No4)
   4.6296e-05 prot_Q5K4L6 [extracellular] + pmet_HMR_0352 [extracellular] → stearidonic acid [cytosol]
   Genes: SLC27A3

1727. (No5)
   4.6296e-05 prot_P07148 [extracellular] + pmet_HMR_0352 [extracellular] → stearidonic acid [cytosol]
   Genes: FABP1

1728. (No6)
   4.6296e-05 prot_Q01469 [extracellular] + pmet_HMR_0352 [extracellular] → stearidonic acid [cytosol]
   Genes: FABP5

1729. (No7)
   4.6296e-05 prot_Q6P1M0 [extracellular] + pmet_HMR_0352 [extracellular] → stearidonic acid [cytosol]
   Genes: SLC27A4

1730. (No8)
   4.6296e-05 prot_P15090 [extracellular] + pmet_HMR_0352 [extracellular] → stearidonic acid [cytosol]
   Genes: FABP4

1731. HMR 0359
   ATP [cytosol] + H2O [cytosol] + omega-3-arachidonic acid [cytosol] → ADP [cytosol] + omega-3-arachidonic acid [extracellular] + Pi [cytosol]
   Genes: ABCA1

1732. (arm)
   omega-3-arachidonic acid → pmet_HMR_0356  (extracellular)
   Genes: FABP3 or SLC27A1 or CD36 or SLC27A3 or FABP1 or FABP5 or SLC27A4 or FABP4

1733. (No1)
   4.6296e-05 prot_P05413 [extracellular] + pmet_HMR_0356 [extracellular] → omega-3-arachidonic acid [cytosol]
   Genes: FABP3

1734. (No2)
   4.6296e-05 prot_Q6PCB7 [extracellular] + pmet_HMR_0356 [extracellular] → omega-3-arachidonic acid [cytosol]
   Genes: SLC27A1

1735. (No3)
   4.6296e-05 prot_P16671 [extracellular] + pmet_HMR_0356 [extracellular] → omega-3-arachidonic acid [cytosol]
   Genes: CD36

1736. (No4)
   4.6296e-05 prot_Q5K4L6 [extracellular] + pmet_HMR_0356 [extracellular] → omega-3-arachidonic acid [cytosol]
   Genes: SLC27A3

1737. (No5)
   4.6296e-05 prot_P07148 [extracellular] + pmet_HMR_0356 [extracellular] → omega-3-arachidonic acid [cytosol]
   Genes: FABP1

1738. (No6)
   4.6296e-05 prot_Q01469 [extracellular] + pmet_HMR_0356 [extracellular] → omega-3-arachidonic acid [cytosol]
   Genes: FABP5

1739. (No7)
   4.6296e-05 prot_Q6P1M0 [extracellular] + pmet_HMR_0356 [extracellular] → omega-3-arachidonic acid [cytosol]
   Genes: SLC27A4

1740. (No8)
   4.6296e-05 prot_P15090 [extracellular] + pmet_HMR_0356 [extracellular] → omega-3-arachidonic acid [cytosol]
   Genes: FABP4

1741. HMR_0444
   glycerol [cytosol] → glycerol [extracellular]
   Genes: AQP3

1742. (reversible)
   glycerol [extracellular] → glycerol [cytosol]
   Genes: AQP3

1743. HMR 0770
   glucosylceramide pool [cytosol] → glucosylceramide pool [extracellular]
   Genes: GLTP

1744. (reversible)
   glucosylceramide pool [extracellular] → glucosylceramide pool [cytosol]
   Genes: GLTP

1745. HMR_1086
   leukotriene E4 [cytosol] → leukotriene E4 [extracellular]

1746. (reversible)
   leukotriene E4 [extracellular] → leukotriene E4 [cytosol]

1747. HMR_3959
   O2- [cytosol] → O2- [extracellular]

1748. (reversible)
   O2- [extracellular] → O2- [cytosol]

1749. HMR_4249
   xanthurenate [cytosol] → xanthurenate [extracellular]

1750. (reversible)
   xanthurenate [extracellular] → xanthurenate [cytosol]

1751. HMR_4321
   fructose [cytosol] → fructose [extracellular]
   Genes: SLC2A9 or SLC2A11 or SLC2A8 or SLC2A2

1752. HMR_8872
   fructose [extracellular] + Na+ [extracellular] → fructose [cytosol] + Na+ [cytosol]
   Genes: SLC5A9

1753. (reversible)
   fructose [extracellular] → fructose [cytosol]
   Genes: SLC2A9 or SLC2A11 or SLC2A8 or SLC2A2

1754. HMR_4858
   galactose [cytosol] → galactose [extracellular]
   Genes: SLC2A3 or SLC2A1 or SLC2A8 or SLC2A2 or SLC2A10

1755. HMR_8876
   galactose [extracellular] + Na+ [extracellular] → galactose [cytosol] + Na+ [cytosol]
   Genes: SLC5A9

1756. (reversible)
   galactose [extracellular] → galactose [cytosol]
   Genes: SLC2A3 or SLC2A1 or SLC2A8 or SLC2A2 or SLC2A10

1757. HMR_4861
   inositol [cytosol] → inositol [extracellular]
   Genes: SLC2A13

1758. HMR_8911
   inositol [extracellular] + Na+ [extracellular] → inositol [cytosol] + Na+ [cytosol]
   Genes: SLC5A3

1759. HMR_8912
   inositol [extracellular] + 2 Na+ [extracellular] → inositol [cytosol] + 2 Na+ [cytosol]
   Genes: SLC5A11 or SLC5A3

1760. HMR_9611
   H+ [extracellular] + inositol [extracellular] → H+ [cytosol] + inositol [cytosol]
   Genes: SLC2A13

1761. (reversible)
   inositol [extracellular] → inositol [cytosol]
   Genes: SLC2A13

1762. HMR_4931
   cystine [extracellular] + glutamate [cytosol] → cystine [cytosol] + glutamate [extracellular]
   Genes: SLC7A11 or SLC3A2

1763. HMR_4932
   glutamate [extracellular] + H+ [extracellular] + K+ [cytosol] + 3 Na+ [extracellular] → glutamate [cytosol] + H+ [cytosol] + K+ [extracellular] + 3 Na+ [cytosol]
   Genes: SLC1A2

1764. HMR_5330
   glutamate [extracellular] + Na+ [extracellular] → glutamate [cytosol] + Na+ [cytosol]
   Genes: SLC1A2 or SLC25A20

1765. HMR_4947
   UTP [cytosol] → UTP [extracellular]

1766. (reversible)
   UTP [extracellular] → UTP [cytosol]

1767. HMR_4954
   choline [cytosol] → choline [extracellular]
   Genes: SLC44A1 or SLC44A2 or SLC44A5 or SLC44A3 or SLC22A5 or SLC44A4

1768. (reversible)
   choline [extracellular] → choline [cytosol]
   Genes: SLC44A1 or SLC44A2 or SLC44A5 or SLC44A3 or SLC22A5 or SLC44A4

1769. HMR_4973
   mannose [cytosol] → mannose [extracellular]
   Genes: SLC2A3 or SLC2A1 or SLC2A2

1770. HMR_4975
   mannose [extracellular] + Na+ [extracellular] → mannose [cytosol] + Na+ [cytosol]
   Genes: SLC5A9

1771. (reversible)
   mannose [extracellular] → mannose [cytosol]
   Genes: SLC2A3 or SLC2A1 or SLC2A2

1772. HMR_4994
   spermidine [cytosol] → spermidine [extracellular]
   Genes: SLC22A1

1773. (reversible)
   spermidine [extracellular] → spermidine [cytosol]
   Genes: SLC22A1

1774. HMR_4999
   histamine [cytosol] → histamine [extracellular]
   Genes: SLC22A3

1775. (reversible)
   histamine [extracellular] → histamine [cytosol]
   Genes: SLC22A3

1776. HMR_7633
   2 ATP [cytosol] + 2 H2O [cytosol] + 3 histamine [cytosol] → 2 ADP [cytosol] + 3 histamine [extracellular] + 2 Pi [cytosol]
   Genes: SLC18A2

1777. HMR_5000
   ethanol [cytosol] → ethanol [extracellular]

1778. (reversible)
   ethanol [extracellular] → ethanol [cytosol]

1779. HMR_5003
   cytidine [cytosol] → cytidine [extracellular]
   Genes: SLC29A1

1780. (reversible)
   cytidine [extracellular] → cytidine [cytosol]
   Genes: SLC29A1

1781. HMR_5008
   deoxyuridine [cytosol] → deoxyuridine [extracellular]
   Genes: SLC29A1

1782. (reversible)
   deoxyuridine [extracellular] → deoxyuridine [cytosol]
   Genes: SLC29A1

1783. HMR_5010
   pyridoxamine [cytosol] → pyridoxamine [extracellular]

1784. (reversible)
   pyridoxamine [extracellular] → pyridoxamine [cytosol]

1785. HMR_5029
   glucose [cytosol] → glucose [extracellular]
   Genes: SLC2A3 or SLC2A9 or SLC2A1 or SLC2A11 or SLC2A8 or SLC5A2 or SLC2A6 or SLC2A2 or SLC2A14 or SLC2A4 or SLC2A10

1786. HMR_5450
   glucose [extracellular] + Na+ [extracellular] → glucose [cytosol] + Na+ [cytosol]
   Genes: SLC5A9 or SLC5A2 or SLC5A11

1787. (reversible)
   glucose [extracellular] → glucose [cytosol]
   Genes: SLC2A3 or SLC2A9 or SLC2A1 or SLC2A11 or SLC2A8 or SLC5A2 or SLC2A6 or SLC2A2 or SLC2A14 or SLC2A4 or SLC2A10

1788. HMR_5032
   adenosine [cytosol] → adenosine [extracellular]
   Genes: SLC29A1 or SLC29A4

1789. (reversible)
   adenosine [extracellular] → adenosine [cytosol]
   Genes: SLC29A1 or SLC29A4

1790. (No1)
   adenosine [cytosol] + inosine [extracellular] + 6.6138e-11 prot_P49327 [extracellular] → adenosine [extracellular] + inosine [cytosol]
   Genes: FASN

1791. (reversible) (No1)
   adenosine [extracellular] + inosine [cytosol] + 6.6138e-11 prot_P49327 [extracellular] → adenosine [cytosol] + inosine [extracellular]
   Genes: FASN

1792. (reversible)
   inosine [extracellular] → inosine [cytosol]
   Genes: SLC29A1

1793. HMR_5042
   inosine [cytosol] → inosine [extracellular]
   Genes: SLC29A1

1794. HMR_5034
   thymidine [cytosol] → thymidine [extracellular]
   Genes: SLC29A1

1795. (reversible)
   thymidine [extracellular] → thymidine [cytosol]
   Genes: SLC29A1

1796. HMR_5035
   uridine [cytosol] → uridine [extracellular]
   Genes: SLC29A1

1797. (reversible)
   uridine [extracellular] → uridine [cytosol]
   Genes: SLC29A1

1798. HMR_5037
   guanosine [cytosol] → guanosine [extracellular]
   Genes: SLC29A1

1799. (reversible)
   guanosine [extracellular] → guanosine [cytosol]
   Genes: SLC29A1

1800. HMR_5198
   albumin [cytosol] → albumin [extracellular]

1801. (reversible)
   albumin [extracellular] → albumin [cytosol]

1802. HMR_5296
   methanol [cytosol] → methanol [extracellular]

1803. (reversible)
   methanol [extracellular] → methanol [cytosol]

1804. HMR_5446
   ATP [cytosol] + H2O [cytosol] + urate [cytosol] → ADP [cytosol] + Pi [cytosol] + urate [extracellular]
   Genes: ABCC4

1805. HMR_9198
   urate [extracellular] → urate [cytosol]
   Genes: SLC2A9

1806. HMR_5987
   Fe2+ [extracellular] + H+ [extracellular] → Fe2+ [cytosol] + H+ [cytosol]
   Genes: SLC11A2 or SLC40A1

1807. HMR_9197
   Fe2+ [cytosol] → Fe2+ [extracellular]
   Genes: SLC40A1

1808. HMR_5989
   H+ [extracellular] + zinc [extracellular] → H+ [cytosol] + zinc [cytosol]
   Genes: SLC7A6 or SLC39A14 or SLC11A2 or SLC39A8 or SLC39A5 or SLC39A6 or SLC39A3 or SLC39A1 or SLC39A4 or SLC39A10

1809. HMR_6370
   zinc [cytosol] → zinc [extracellular]
   Genes: SLC30A1

1810. HMR_6254
   leukotriene A4 [cytosol] → leukotriene A4 [extracellular]

1811. (reversible)
   leukotriene A4 [extracellular] → leukotriene A4 [cytosol]

1812. HMR_6257
   reverse triiodthyronine [cytosol] → reverse triiodthyronine [extracellular]
   Genes: SLCO4A1

1813. (reversible)
   reverse triiodthyronine [extracellular] → reverse triiodthyronine [cytosol]
   Genes: SLCO4A1

1814. HMR_6366
   deoxyguanosine [cytosol] → deoxyguanosine [extracellular]
   Genes: SLC29A1

1815. (reversible)
   deoxyguanosine [extracellular] → deoxyguanosine [cytosol]
   Genes: SLC29A1

1816. HMR_6367
   deoxyadenosine [cytosol] → deoxyadenosine [extracellular]
   Genes: SLC29A1

1817. (reversible)
   deoxyadenosine [extracellular] → deoxyadenosine [cytosol]
   Genes: SLC29A1

1818. HMR_6368
   deoxycytidine [cytosol] → deoxycytidine [extracellular]
   Genes: SLC29A1

1819. (reversible)
   deoxycytidine [extracellular] → deoxycytidine [cytosol]
   Genes: SLC29A1

1820. HMR_6424
   alpha-tocotrienol [cytosol] → alpha-tocotrienol [extracellular]

1821. (reversible)
   alpha-tocotrienol [extracellular] → alpha-tocotrienol [cytosol]

1822. HMR_6462
   gamma-tocopherol [cytosol] → gamma-tocopherol [extracellular]

1823. (reversible)
   gamma-tocopherol [extracellular] → gamma-tocopherol [cytosol]

1824. HMR_6474
   alpha-tocopherol [cytosol] → alpha-tocopherol [extracellular]

1825. (reversible)
   alpha-tocopherol [extracellular] → alpha-tocopherol [cytosol]

1826. HMR_6505
   riboflavin [cytosol] → riboflavin [extracellular]

1827. (reversible)
   riboflavin [extracellular] → riboflavin [cytosol]

1828. HMR_6516
   hydrogen-cyanide [cytosol] → hydrogen-cyanide [extracellular]

1829. (reversible)
   hydrogen-cyanide [extracellular] → hydrogen-cyanide [cytosol]

1830. HMR_7635
   3 adrenaline [cytosol] + 2 ATP [cytosol] + 2 H2O [cytosol] → 2 ADP [cytosol] + 3 adrenaline [extracellular] + 2 Pi [cytosol]
   Genes: SLC18A2

1831. (reversible)
   adrenaline [extracellular] → adrenaline [cytosol]
   Genes: SLC29A4

1832. HMR_9192
   adrenaline [cytosol] → adrenaline [extracellular]
   Genes: SLC29A4

1833. HMR_7690
   PNP [cytosol] → PNP [extracellular]

1834. (reversible)
   PNP [extracellular] → PNP [cytosol]

1835. HMR_7735
   heme [cytosol] → heme [extracellular]
   Genes: SLC46A1

1836. (reversible)
   heme [extracellular] → heme [cytosol]
   Genes: SLC46A1

1837. HMR_7896
   ethanolamine [cytosol] → ethanolamine [extracellular]

1838. (reversible)
   ethanolamine [extracellular] → ethanolamine [cytosol]

1839. HMR 7898
   ITP [cytosol] → ITP [extracellular]

1840. (reversible)
   ITP [extracellular] → ITP [cytosol]

1841. HMR 7900
   dITP [cytosol] → dITP [extracellular]

1842. (reversible)
   dITP [extracellular] → dITP [cytosol]

1843. HMR_7905
   ADP-ribose [cytosol] → ADP-ribose [extracellular]

1844. (reversible)
   ADP-ribose [extracellular] → ADP-ribose [cytosol]

1845. HMR_7994
   vitamin D2 [cytosol] → vitamin D2 [extracellular]

1846. (reversible)
   vitamin D2 [extracellular] → vitamin D2 [cytosol]

1847. HMR_8057
   ebastine [cytosol] → ebastine [extracellular]

1848. (reversible)
   ebastine [extracellular] → ebastine [cytosol]

1849. HMR_8081
   L-dopa [cytosol] → L-dopa [extracellular]
   Genes: SLC16A10

1850. (reversible)
   L-dopa [extracellular] → L-dopa [cytosol]
   Genes: SLC16A10

1851. HMR_8225
   acetyl-CoA [cytosol] → acetyl-CoA [Golgi apparatus]
   Genes: SLC33A1

1852. (reversible)
   acetyl-CoA [Golgi apparatus] → acetyl-CoA [cytosol]
   Genes: SLC33A1

1853. HMR_8340
   L-arabinose [cytosol] → L-arabinose [extracellular]

1854. (reversible)
   L-arabinose [extracellular] → L-arabinose [cytosol]

1855. HMR 8374
   chitin-component [cytosol] → chitin-component [extracellular]

1856. (reversible)
   chitin-component [extracellular] → chitin-component [cytosol]

1857. HMR 8567
   maltodecaose [cytosol] → maltodecaose [extracellular]

1858. (reversible)
   maltodecaose [extracellular] → maltodecaose [cytosol]

1859. HMR_8586
   maltose [cytosol] → maltose [extracellular]
   Genes: SLC2A3

1860. (reversible)
   maltose [extracellular] → maltose [cytosol]
   Genes: SLC2A3

1861. HMR_8676
   L-carnitine [cytosol] → L-carnitine [extracellular]
   Genes: SLC22A5

1862. HMR_8677
   L-carnitine [extracellular] + Na+ [extracellular] → L-carnitine [cytosol] + Na+ [cytosol]
   Genes: SLC22A5

1863. (reversible)
   L-carnitine [extracellular] → L-carnitine [cytosol]
   Genes: SLC22A5

1864. HMR_8678
   cortisol [cytosol] → cortisol [extracellular]

1865. (reversible)
   cortisol [extracellular] → cortisol [cytosol]

1866. HMR_8846
   dehydroascorbic acid [cytosol] → dehydroascorbic acid [extracellular]
   Genes: SLC2A3 or SLC2A1 or SLC2A4

1867. (reversible)
   dehydroascorbic acid [extracellular] → dehydroascorbic acid [cytosol]
   Genes: SLC2A3 or SLC2A1 or SLC2A4

1868. HMR_8867
   D-xylose [cytosol] → D-xylose [extracellular]
   Genes: SLC2A3

1869. (reversible)
   D-xylose [extracellular] → D-xylose [cytosol]
   Genes: SLC2A3

1870. HMR_8878
   globoside [cytosol] → globoside [extracellular]

1871. (reversible)
   globoside [extracellular] → globoside [cytosol]

1872. HMR_8901
   GQ1b [cytosol] → GQ1b [extracellular]

1873. (reversible)
   GQ1b [extracellular] → GQ1b [cytosol]

1874. HMR_9173
   XTP [cytosol] → XTP [extracellular]

1875. (reversible)
   XTP [extracellular] → XTP [cytosol]

1876. HMR 9176
   estriol [cytosol] → estriol [extracellular]

1877. (reversible)
   estriol [extracellular] → estriol [cytosol]

1878. HMR 9178
   etiocholanolone [cytosol] → etiocholanolone [extracellular]

1879. (reversible)
   etiocholanolone [extracellular] → etiocholanolone [cytosol]

1880. HMR_9183
   ADP-glucose [cytosol] → ADP-glucose [extracellular]

1881. (reversible)
   ADP-glucose [extracellular] → ADP-glucose [cytosol]

1882. HMR 9184
   ADP-mannose [cytosol] → ADP-mannose [extracellular]

1883. (reversible)
   ADP-mannose [extracellular] → ADP-mannose [cytosol]

1884. HMR 9185
   D-ribulose [cytosol] → D-ribulose [extracellular]

1885. (reversible)
   D-ribulose [extracellular] → D-ribulose [cytosol]

1886. HMR_9643
   G00040 [cytosol] → G00040 [extracellular]

1887. (reversible)
   G00040 [extracellular] → G00040 [cytosol]

1888. HMR_9731
   glycophosphatidylinositol-(GPI)-anchored-protein-precursor [cytosol] → glycophosphatidylinositol-(GPI)-anchored-protein-precursor [extracellular]

1889. (reversible)
   glycophosphatidylinositol-(GPI)-anchored-protein-precursor [extracellular] → glycophosphatidylinositol-(GPI)-anchored-protein-precursor [cytosol]

1890. HMR_4312
   D-glucitol [cytosol] → D-glucitol [extracellular]
   Genes: ARCN1 or COPE or COPA or COPB1 or COPG2 or COPG1 or COPB2

1891. (reversible)
   D-glucitol [extracellular] → D-glucitol [cytosol]
   Genes: ARCN1 or COPE or COPA or COPB1 or COPG2 or COPG1 or COPB2

1892. (arm)
   valeric acid → pmet_HMR_0164  (extracellular)
   Genes: FABP3 or SLC27A1 or CD36 or SLC27A3 or FABP1 or FABP5 or SLC27A4 or FABP4

1893. (No1)
   4.6296e-05 prot_P05413 [extracellular] + pmet_HMR_0164 [extracellular] → valeric acid [cytosol]
   Genes: FABP3

1894. (reversible) (arm)
   valeric acid → pmet_HMR_0164_REV  (cytosol)
   Genes: FABP3 or SLC27A1 or CD36 or SLC27A3 or FABP1 or FABP5 or SLC27A4 or FABP4

1895. (reversible) (No1)
   4.6296e-05 prot_P05413 [extracellular] + pmet_HMR_0164_REV [cytosol] → valeric acid [extracellular]
   Genes: FABP3

1896. (reversible) (No2)
   4.6296e-05 prot_Q6PCB7 [extracellular] + pmet_HMR_0164_REV [cytosol] → valeric acid [extracellular]
   Genes: SLC27A1

1897. (reversible) (No3)
   4.6296e-05 prot_P16671 [extracellular] + pmet_HMR_0164_REV [cytosol] → valeric acid [extracellular]
   Genes: CD36

1898. (reversible) (No4)
   4.6296e-05 prot_Q5K4L6 [extracellular] + pmet_HMR_0164_REV [cytosol] → valeric acid [extracellular]
   Genes: SLC27A3

1899. (reversible) (No5)
   4.6296e-05 prot_P07148 [extracellular] + pmet_HMR_0164_REV [cytosol] → valeric acid [extracellular]
   Genes: FABP1

1900. (reversible) (No6)
   4.6296e-05 prot_Q01469 [extracellular] + pmet_HMR_0164_REV [cytosol] → valeric acid [extracellular]
   Genes: FABP5

1901. (reversible) (No7)
   4.6296e-05 prot_Q6P1M0 [extracellular] + pmet_HMR_0164_REV [cytosol] → valeric acid [extracellular]
   Genes: SLC27A4

1902. (reversible) (No8)
   4.6296e-05 prot_P15090 [extracellular] + pmet_HMR_0164_REV [cytosol] → valeric acid [extracellular]
   Genes: FABP4

1903. (No2)
   4.6296e-05 prot_Q6PCB7 [extracellular] + pmet_HMR_0164 [extracellular] → valeric acid [cytosol]
   Genes: SLC27A1

1904. (No3)
   4.6296e-05 prot_P16671 [extracellular] + pmet_HMR_0164 [extracellular] → valeric acid [cytosol]
   Genes: CD36

1905. (No4)
   4.6296e-05 prot_Q5K4L6 [extracellular] + pmet_HMR_0164 [extracellular] → valeric acid [cytosol]
   Genes: SLC27A3

1906. (No5)
   4.6296e-05 prot_P07148 [extracellular] + pmet_HMR_0164 [extracellular] → valeric acid [cytosol]
   Genes: FABP1

1907. (No6)
   4.6296e-05 prot_Q01469 [extracellular] + pmet_HMR_0164 [extracellular] → valeric acid [cytosol]
   Genes: FABP5

1908. (No7)
   4.6296e-05 prot_Q6P1M0 [extracellular] + pmet_HMR_0164 [extracellular] → valeric acid [cytosol]
   Genes: SLC27A4

1909. (No8)
   4.6296e-05 prot_P15090 [extracellular] + pmet_HMR_0164 [extracellular] → valeric acid [cytosol]
   Genes: FABP4

1910. (arm)
   hexanoic acid → pmet_HMR_0167  (extracellular)
   Genes: FABP3 or SLC27A1 or CD36 or SLC27A3 or FABP1 or FABP5 or SLC27A4 or FABP4

1911. (No1)
   4.6296e-05 prot_P05413 [extracellular] + pmet_HMR_0167 [extracellular] → hexanoic acid [cytosol]
   Genes: FABP3

1912. (reversible) (arm)
   hexanoic acid → pmet_HMR_0167_REV  (cytosol)
   Genes: FABP3 or SLC27A1 or CD36 or SLC27A3 or FABP1 or FABP5 or SLC27A4 or FABP4

1913. (reversible) (No1)
   4.6296e-05 prot_P05413 [extracellular] + pmet_HMR_0167_REV [cytosol] → hexanoic acid [extracellular]
   Genes: FABP3

1914. (reversible) (No2)
   4.6296e-05 prot_Q6PCB7 [extracellular] + pmet_HMR_0167_REV [cytosol] → hexanoic acid [extracellular]
   Genes: SLC27A1

1915. (reversible) (No3)
   4.6296e-05 prot_P16671 [extracellular] + pmet_HMR_0167_REV [cytosol] → hexanoic acid [extracellular]
   Genes: CD36

1916. (reversible) (No4)
   4.6296e-05 prot_Q5K4L6 [extracellular] + pmet_HMR_0167_REV [cytosol] → hexanoic acid [extracellular]
   Genes: SLC27A3

1917. (reversible) (No5)
   4.6296e-05 prot_P07148 [extracellular] + pmet_HMR_0167_REV [cytosol] → hexanoic acid [extracellular]
   Genes: FABP1

1918. (reversible) (No6)
   4.6296e-05 prot_Q01469 [extracellular] + pmet_HMR_0167_REV [cytosol] → hexanoic acid [extracellular]
   Genes: FABP5

1919. (reversible) (No7)
   4.6296e-05 prot_Q6P1M0 [extracellular] + pmet_HMR_0167_REV [cytosol] → hexanoic acid [extracellular]
   Genes: SLC27A4

1920. (reversible) (No8)
   4.6296e-05 prot_P15090 [extracellular] + pmet_HMR_0167_REV [cytosol] → hexanoic acid [extracellular]
   Genes: FABP4

1921. (No2)
   4.6296e-05 prot_Q6PCB7 [extracellular] + pmet_HMR_0167 [extracellular] → hexanoic acid [cytosol]
   Genes: SLC27A1

1922. (No3)
   4.6296e-05 prot_P16671 [extracellular] + pmet_HMR_0167 [extracellular] → hexanoic acid [cytosol]
   Genes: CD36

1923. (No4)
   4.6296e-05 prot_Q5K4L6 [extracellular] + pmet_HMR_0167 [extracellular] → hexanoic acid [cytosol]
   Genes: SLC27A3

1924. (No5)
   4.6296e-05 prot_P07148 [extracellular] + pmet_HMR_0167 [extracellular] → hexanoic acid [cytosol]
   Genes: FABP1

1925. (No6)
   4.6296e-05 prot_Q01469 [extracellular] + pmet_HMR_0167 [extracellular] → hexanoic acid [cytosol]
   Genes: FABP5

1926. (No7)
   4.6296e-05 prot_Q6P1M0 [extracellular] + pmet_HMR_0167 [extracellular] → hexanoic acid [cytosol]
   Genes: SLC27A4

1927. (No8)
   4.6296e-05 prot_P15090 [extracellular] + pmet_HMR_0167 [extracellular] → hexanoic acid [cytosol]
   Genes: FABP4

1928. (arm)
   heptylic acid → pmet_HMR_0170  (extracellular)
   Genes: FABP3 or SLC27A1 or CD36 or SLC27A3 or FABP1 or FABP5 or SLC27A4 or FABP4

1929. (No1)
   4.6296e-05 prot_P05413 [extracellular] + pmet_HMR_0170 [extracellular] → heptylic acid [cytosol]
   Genes: FABP3

1930. (reversible) (arm)
   heptylic acid → pmet_HMR_0170_REV  (cytosol)
   Genes: FABP3 or SLC27A1 or CD36 or SLC27A3 or FABP1 or FABP5 or SLC27A4 or FABP4

1931. (reversible) (No1)
   4.6296e-05 prot_P05413 [extracellular] + pmet_HMR_0170_REV [cytosol] → heptylic acid [extracellular]
   Genes: FABP3

1932. (reversible) (No2)
   4.6296e-05 prot_Q6PCB7 [extracellular] + pmet_HMR_0170_REV [cytosol] → heptylic acid [extracellular]
   Genes: SLC27A1

1933. (reversible) (No3)
   4.6296e-05 prot_P16671 [extracellular] + pmet_HMR_0170_REV [cytosol] → heptylic acid [extracellular]
   Genes: CD36

1934. (reversible) (No4)
   4.6296e-05 prot_Q5K4L6 [extracellular] + pmet_HMR_0170_REV [cytosol] → heptylic acid [extracellular]
   Genes: SLC27A3

1935. (reversible) (No5)
   4.6296e-05 prot_P07148 [extracellular] + pmet_HMR_0170_REV [cytosol] → heptylic acid [extracellular]
   Genes: FABP1

1936. (reversible) (No6)
   4.6296e-05 prot_Q01469 [extracellular] + pmet_HMR_0170_REV [cytosol] → heptylic acid [extracellular]
   Genes: FABP5

1937. (reversible) (No7)
   4.6296e-05 prot_Q6P1M0 [extracellular] + pmet_HMR_0170_REV [cytosol] → heptylic acid [extracellular]
   Genes: SLC27A4

1938. (reversible) (No8)
   4.6296e-05 prot_P15090 [extracellular] + pmet_HMR_0170_REV [cytosol] → heptylic acid [extracellular]
   Genes: FABP4

1939. (No2)
   4.6296e-05 prot_Q6PCB7 [extracellular] + pmet_HMR_0170 [extracellular] → heptylic acid [cytosol]
   Genes: SLC27A1

1940. (No3)
   4.6296e-05 prot_P16671 [extracellular] + pmet_HMR_0170 [extracellular] → heptylic acid [cytosol]
   Genes: CD36

1941. (No4)
   4.6296e-05 prot_Q5K4L6 [extracellular] + pmet_HMR_0170 [extracellular] → heptylic acid [cytosol]
   Genes: SLC27A3

1942. (No5)
   4.6296e-05 prot_P07148 [extracellular] + pmet_HMR_0170 [extracellular] → heptylic acid [cytosol]
   Genes: FABP1

1943. (No6)
   4.6296e-05 prot_Q01469 [extracellular] + pmet_HMR_0170 [extracellular] → heptylic acid [cytosol]
   Genes: FABP5

1944. (No7)
   4.6296e-05 prot_Q6P1M0 [extracellular] + pmet_HMR_0170 [extracellular] → heptylic acid [cytosol]
   Genes: SLC27A4

1945. (No8)
   4.6296e-05 prot_P15090 [extracellular] + pmet_HMR_0170 [extracellular] → heptylic acid [cytosol]
   Genes: FABP4

1946. (arm)
   octanoic acid → pmet_HMR_0173  (extracellular)
   Genes: FABP3 or SLC27A1 or CD36 or SLC27A3 or FABP1 or FABP5 or SLC27A4 or FABP4

1947. (No1)
   4.6296e-05 prot_P05413 [extracellular] + pmet_HMR_0173 [extracellular] → octanoic acid [cytosol]
   Genes: FABP3

1948. (reversible) (arm)
   octanoic acid → pmet_HMR_0173_REV  (cytosol)
   Genes: FABP3 or SLC27A1 or CD36 or SLC27A3 or FABP1 or FABP5 or SLC27A4 or FABP4

1949. (reversible) (No1)
   4.6296e-05 prot_P05413 [extracellular] + pmet_HMR_0173_REV [cytosol] → octanoic acid [extracellular]
   Genes: FABP3

1950. (reversible) (No2)
   4.6296e-05 prot_Q6PCB7 [extracellular] + pmet_HMR_0173_REV [cytosol] → octanoic acid [extracellular]
   Genes: SLC27A1

1951. (reversible) (No3)
   4.6296e-05 prot_P16671 [extracellular] + pmet_HMR_0173_REV [cytosol] → octanoic acid [extracellular]
   Genes: CD36

1952. (reversible) (No4)
   4.6296e-05 prot_Q5K4L6 [extracellular] + pmet_HMR_0173_REV [cytosol] → octanoic acid [extracellular]
   Genes: SLC27A3

1953. (reversible) (No5)
   4.6296e-05 prot_P07148 [extracellular] + pmet_HMR_0173_REV [cytosol] → octanoic acid [extracellular]
   Genes: FABP1

1954. (reversible) (No6)
   4.6296e-05 prot_Q01469 [extracellular] + pmet_HMR_0173_REV [cytosol] → octanoic acid [extracellular]
   Genes: FABP5

1955. (reversible) (No7)
   4.6296e-05 prot_Q6P1M0 [extracellular] + pmet_HMR_0173_REV [cytosol] → octanoic acid [extracellular]
   Genes: SLC27A4

1956. (reversible) (No8)
   4.6296e-05 prot_P15090 [extracellular] + pmet_HMR_0173_REV [cytosol] → octanoic acid [extracellular]
   Genes: FABP4

1957. (No2)
   4.6296e-05 prot_Q6PCB7 [extracellular] + pmet_HMR_0173 [extracellular] → octanoic acid [cytosol]
   Genes: SLC27A1

1958. (No3)
   4.6296e-05 prot_P16671 [extracellular] + pmet_HMR_0173 [extracellular] → octanoic acid [cytosol]
   Genes: CD36

1959. (No4)
   4.6296e-05 prot_Q5K4L6 [extracellular] + pmet_HMR_0173 [extracellular] → octanoic acid [cytosol]
   Genes: SLC27A3

1960. (No5)
   4.6296e-05 prot_P07148 [extracellular] + pmet_HMR_0173 [extracellular] → octanoic acid [cytosol]
   Genes: FABP1

1961. (No6)
   4.6296e-05 prot_Q01469 [extracellular] + pmet_HMR_0173 [extracellular] → octanoic acid [cytosol]
   Genes: FABP5

1962. (No7)
   4.6296e-05 prot_Q6P1M0 [extracellular] + pmet_HMR_0173 [extracellular] → octanoic acid [cytosol]
   Genes: SLC27A4

1963. (No8)
   4.6296e-05 prot_P15090 [extracellular] + pmet_HMR_0173 [extracellular] → octanoic acid [cytosol]
   Genes: FABP4

1964. (arm)
   nonanoic acid → pmet_HMR_0176  (extracellular)
   Genes: FABP3 or SLC27A1 or CD36 or SLC27A3 or FABP1 or FABP5 or SLC27A4 or FABP4

1965. (No1)
   4.6296e-05 prot_P05413 [extracellular] + pmet_HMR_0176 [extracellular] → nonanoic acid [cytosol]
   Genes: FABP3

1966. (reversible) (arm)
   nonanoic acid → pmet_HMR_0176_REV  (cytosol)
   Genes: FABP3 or SLC27A1 or CD36 or SLC27A3 or FABP1 or FABP5 or SLC27A4 or FABP4

1967. (reversible) (No1)
   4.6296e-05 prot_P05413 [extracellular] + pmet_HMR_0176_REV [cytosol] → nonanoic acid [extracellular]
   Genes: FABP3

1968. (reversible) (No2)
   4.6296e-05 prot_Q6PCB7 [extracellular] + pmet_HMR_0176_REV [cytosol] → nonanoic acid [extracellular]
   Genes: SLC27A1

1969. (reversible) (No3)
   4.6296e-05 prot_P16671 [extracellular] + pmet_HMR_0176_REV [cytosol] → nonanoic acid [extracellular]
   Genes: CD36

1970. (reversible) (No4)
   4.6296e-05 prot_Q5K4L6 [extracellular] + pmet_HMR_0176_REV [cytosol] → nonanoic acid [extracellular]
   Genes: SLC27A3

1971. (reversible) (No5)
   4.6296e-05 prot_P07148 [extracellular] + pmet_HMR_0176_REV [cytosol] → nonanoic acid [extracellular]
   Genes: FABP1

1972. (reversible) (No6)
   4.6296e-05 prot_Q01469 [extracellular] + pmet_HMR_0176_REV [cytosol] → nonanoic acid [extracellular]
   Genes: FABP5

1973. (reversible) (No7)
   4.6296e-05 prot_Q6P1M0 [extracellular] + pmet_HMR_0176_REV [cytosol] → nonanoic acid [extracellular]
   Genes: SLC27A4

1974. (reversible) (No8)
   4.6296e-05 prot_P15090 [extracellular] + pmet_HMR_0176_REV [cytosol] → nonanoic acid [extracellular]
   Genes: FABP4

1975. (No2)
   4.6296e-05 prot_Q6PCB7 [extracellular] + pmet_HMR_0176 [extracellular] → nonanoic acid [cytosol]
   Genes: SLC27A1

1976. (No3)
   4.6296e-05 prot_P16671 [extracellular] + pmet_HMR_0176 [extracellular] → nonanoic acid [cytosol]
   Genes: CD36

1977. (No4)
   4.6296e-05 prot_Q5K4L6 [extracellular] + pmet_HMR_0176 [extracellular] → nonanoic acid [cytosol]
   Genes: SLC27A3

1978. (No5)
   4.6296e-05 prot_P07148 [extracellular] + pmet_HMR_0176 [extracellular] → nonanoic acid [cytosol]
   Genes: FABP1

1979. (No6)
   4.6296e-05 prot_Q01469 [extracellular] + pmet_HMR_0176 [extracellular] → nonanoic acid [cytosol]
   Genes: FABP5

1980. (No7)
   4.6296e-05 prot_Q6P1M0 [extracellular] + pmet_HMR_0176 [extracellular] → nonanoic acid [cytosol]
   Genes: SLC27A4

1981. (No8)
   4.6296e-05 prot_P15090 [extracellular] + pmet_HMR_0176 [extracellular] → nonanoic acid [cytosol]
   Genes: FABP4

1982. (arm)
   decanoic acid → pmet_HMR_0179  (extracellular)
   Genes: FABP3 or SLC27A1 or CD36 or SLC27A3 or FABP1 or FABP5 or SLC27A4 or FABP4

1983. (No1)
   4.6296e-05 prot_P05413 [extracellular] + pmet_HMR_0179 [extracellular] → decanoic acid [cytosol]
   Genes: FABP3

1984. (reversible) (arm)
   decanoic acid → pmet_HMR_0179_REV  (cytosol)
   Genes: FABP3 or SLC27A1 or CD36 or SLC27A3 or FABP1 or FABP5 or SLC27A4 or FABP4

1985. (reversible) (No1)
   4.6296e-05 prot_P05413 [extracellular] + pmet_HMR_0179_REV [cytosol] → decanoic acid [extracellular]
   Genes: FABP3

1986. (reversible) (No2)
   4.6296e-05 prot_Q6PCB7 [extracellular] + pmet_HMR_0179_REV [cytosol] → decanoic acid [extracellular]
   Genes: SLC27A1

1987. (reversible) (No3)
   4.6296e-05 prot_P16671 [extracellular] + pmet_HMR_0179_REV [cytosol] → decanoic acid [extracellular]
   Genes: CD36

1988. (reversible) (No4)
   4.6296e-05 prot_Q5K4L6 [extracellular] + pmet_HMR_0179_REV [cytosol] → decanoic acid [extracellular]
   Genes: SLC27A3

1989. (reversible) (No5)
   4.6296e-05 prot_P07148 [extracellular] + pmet_HMR_0179_REV [cytosol] → decanoic acid [extracellular]
   Genes: FABP1

1990. (reversible) (No6)
   4.6296e-05 prot_Q01469 [extracellular] + pmet_HMR_0179_REV [cytosol] → decanoic acid [extracellular]
   Genes: FABP5

1991. (reversible) (No7)
   4.6296e-05 prot_Q6P1M0 [extracellular] + pmet_HMR_0179_REV [cytosol] → decanoic acid [extracellular]
   Genes: SLC27A4

1992. (reversible) (No8)
   4.6296e-05 prot_P15090 [extracellular] + pmet_HMR_0179_REV [cytosol] → decanoic acid [extracellular]
   Genes: FABP4

1993. (No2)
   4.6296e-05 prot_Q6PCB7 [extracellular] + pmet_HMR_0179 [extracellular] → decanoic acid [cytosol]
   Genes: SLC27A1

1994. (No3)
   4.6296e-05 prot_P16671 [extracellular] + pmet_HMR_0179 [extracellular] → decanoic acid [cytosol]
   Genes: CD36

1995. (No4)
   4.6296e-05 prot_Q5K4L6 [extracellular] + pmet_HMR_0179 [extracellular] → decanoic acid [cytosol]
   Genes: SLC27A3

1996. (No5)
   4.6296e-05 prot_P07148 [extracellular] + pmet_HMR_0179 [extracellular] → decanoic acid [cytosol]
   Genes: FABP1

1997. (No6)
   4.6296e-05 prot_Q01469 [extracellular] + pmet_HMR_0179 [extracellular] → decanoic acid [cytosol]
   Genes: FABP5

1998. (No7)
   4.6296e-05 prot_Q6P1M0 [extracellular] + pmet_HMR_0179 [extracellular] → decanoic acid [cytosol]
   Genes: SLC27A4

1999. (No8)
   4.6296e-05 prot_P15090 [extracellular] + pmet_HMR_0179 [extracellular] → decanoic acid [cytosol]
   Genes: FABP4

2000. (arm)
   undecylic acid → pmet_HMR_0183  (extracellular)
   Genes: FABP3 or SLC27A1 or CD36 or SLC27A3 or FABP1 or FABP5 or SLC27A4 or FABP4

2001. (No1)
   4.6296e-05 prot_P05413 [extracellular] + pmet_HMR_0183 [extracellular] → undecylic acid [cytosol]
   Genes: FABP3

2002. (reversible) (arm)
   undecylic acid → pmet_HMR_0183_REV  (cytosol)
   Genes: FABP3 or SLC27A1 or CD36 or SLC27A3 or FABP1 or FABP5 or SLC27A4 or FABP4

2003. (reversible) (No1)
   4.6296e-05 prot_P05413 [extracellular] + pmet_HMR_0183_REV [cytosol] → undecylic acid [extracellular]
   Genes: FABP3

2004. (reversible) (No2)
   4.6296e-05 prot_Q6PCB7 [extracellular] + pmet_HMR_0183_REV [cytosol] → undecylic acid [extracellular]
   Genes: SLC27A1

2005. (reversible) (No3)
   4.6296e-05 prot_P16671 [extracellular] + pmet_HMR_0183_REV [cytosol] → undecylic acid [extracellular]
   Genes: CD36

2006. (reversible) (No4)
   4.6296e-05 prot_Q5K4L6 [extracellular] + pmet_HMR_0183_REV [cytosol] → undecylic acid [extracellular]
   Genes: SLC27A3

2007. (reversible) (No5)
   4.6296e-05 prot_P07148 [extracellular] + pmet_HMR_0183_REV [cytosol] → undecylic acid [extracellular]
   Genes: FABP1

2008. (reversible) (No6)
   4.6296e-05 prot_Q01469 [extracellular] + pmet_HMR_0183_REV [cytosol] → undecylic acid [extracellular]
   Genes: FABP5

2009. (reversible) (No7)
   4.6296e-05 prot_Q6P1M0 [extracellular] + pmet_HMR_0183_REV [cytosol] → undecylic acid [extracellular]
   Genes: SLC27A4

2010. (reversible) (No8)
   4.6296e-05 prot_P15090 [extracellular] + pmet_HMR_0183_REV [cytosol] → undecylic acid [extracellular]
   Genes: FABP4

2011. (No2)
   4.6296e-05 prot_Q6PCB7 [extracellular] + pmet_HMR_0183 [extracellular] → undecylic acid [cytosol]
   Genes: SLC27A1

2012. (No3)
   4.6296e-05 prot_P16671 [extracellular] + pmet_HMR_0183 [extracellular] → undecylic acid [cytosol]
   Genes: CD36

2013. (No4)
   4.6296e-05 prot_Q5K4L6 [extracellular] + pmet_HMR_0183 [extracellular] → undecylic acid [cytosol]
   Genes: SLC27A3

2014. (No5)
   4.6296e-05 prot_P07148 [extracellular] + pmet_HMR_0183 [extracellular] → undecylic acid [cytosol]
   Genes: FABP1

2015. (No6)
   4.6296e-05 prot_Q01469 [extracellular] + pmet_HMR_0183 [extracellular] → undecylic acid [cytosol]
   Genes: FABP5

2016. (No7)
   4.6296e-05 prot_Q6P1M0 [extracellular] + pmet_HMR_0183 [extracellular] → undecylic acid [cytosol]
   Genes: SLC27A4

2017. (No8)
   4.6296e-05 prot_P15090 [extracellular] + pmet_HMR_0183 [extracellular] → undecylic acid [cytosol]
   Genes: FABP4

Subsystem: Transport, extracellular